# Cell wall organisation > hemicellulose > xylan > modification and degradation > endo-beta-1,4-xylanase

Organism: Brassica rapa
Source: MapMan bin assignment (PLAZA 5.0)

Genes assigned to this bin (3):
- BraA09t37461Z
- BraA09t38599Z
- BraA09t41864Z

Identifier: 21.2.2.2.4
Parent bin: Cell wall organisation > hemicellulose > xylan > modification and degradation
